Organism: Solanum lycopersicum
Source: MapMan bin assignment (PLAZA 5.0)

Component LSm1 (2):
- LOC101252597 (sm-like protein LSM1B)
- LOC101254180 (sm-like protein LSM1B)

Component LSm2 (2):
LOC101250608, LOC104649355

Component LSm3 (1):
- LOC101264277 (sm-like protein LSM3A)

Component LSm4 (1):
LSM4

Component LSm5 (1):
- LOC101256523 (sm-like protein LSM5)

Component LSm6 (1):
LOC101268815

Component LSm7 (1):
- LOC101258986 (sm-like protein LSM7)

Component LSm8 (1):
- LOC101267415 (sm-like protein LSM8)

MapMan bin: RNA processing > pre-mRNA splicing > U6-associated LSm accessory ribonucleoprotein complex
Identifier: 16.2.3
Parent bin: RNA processing > pre-mRNA splicing
Child terms with annotated genes: RNA processing > pre-mRNA splicing > U6-associated LSm accessory ribonucleoprotein complex > component LSm1 (2); RNA processing > pre-mRNA splicing > U6-associated LSm accessory ribonucleoprotein complex > component LSm2 (2); RNA processing > pre-mRNA splicing > U6-associated LSm accessory ribonucleoprotein complex > component LSm3 (1); RNA processing > pre-mRNA splicing > U6-associated LSm accessory ribonucleoprotein complex > component LSm4 (1); RNA processing > pre-mRNA splicing > U6-associated LSm accessory ribonucleoprotein complex > component LSm5 (1); RNA processing > pre-mRNA splicing > U6-associated LSm accessory ribonucleoprotein complex > component LSm6 (1); RNA processing > pre-mRNA splicing > U6-associated LSm accessory ribonucleoprotein complex > component LSm7 (1); RNA processing > pre-mRNA splicing > U6-associated LSm accessory ribonucleoprotein complex > component LSm8 (1)
